D-alanine biosynthesis in Anaerosphaera aminiphila DSM 21120

Class: Amino-acid biosynthesis. Proteins placed by automatic annotation (unreviewed entries).

Sub-pathway: D-alanine from L-alanine
Step 1 of 1: alanine racemase (EC 5.1.1.1). Genes: SAMN02745245_00900 (A0A1M5RGM0)
  L-alanine = D-alanine [RHEA:20249]
